Carbohydrate-active enzymes of one genome, by CAZy family (locus or protein name [GenBank protein]).
Glycoside Hydrolases (GH) in 3 proteins; GlycosylTransferases (GT) in 11 proteins; Carbohydrate-Binding Modules (CBM) in 2 proteins

GH32
  KPF52_07105 [QYA48172.1]
GH73
  KPF52_00495 [QYA48566.1]
GHnc
  KPF52_02015 [QYA48833.1]
GT2
  KPF52_02360 [QYA48894.1]
  KPF52_02340 [QYA48892.1]
GT4
  KPF52_07785 [QYA48286.1]
  KPF52_04505 (BshA) [QYA47725.1]
  KPF52_07805 [QYA48289.1]
GT26
  KPF52_02275 [QYA48881.1]
GT28
  KPF52_04650 [QYA47750.1]
GT51
  KPF52_04540 [QYA47732.1]
  KPF52_05310 [QYA47874.1]
GT119
  KPF52_02555 [QYA48929.1]
  KPF52_07250 [QYA48192.1]
CBM50
  KPF52_04385 [QYA47703.1]
CBM50+CBM50+CBM50
  KPF52_01525 [QYA48749.1]

This is Nosocomiicoccus ampullae 19-00310.